photorespiration

Organism: Solanum tuberosum
Source: PotatoCyc table of 20230103 (computationally predicted pathway/genome database)

Identifier: PWY-181
Synonyms: C2 photorespiratory carbon oxidation cycle; PCO cycle
Pathway class: Photosynthesis
Linked pathways: glycolate -> glycolate and glyoxylate degradation II; hydrogen peroxide -> superoxide radicals degradation; 3-phospho-D-glycerate -> Calvin-Benson-Bassham cycle; D-ribulose-1,5-bisphosphate -> Calvin-Benson-Bassham cycle
Evidence in the reference record: computational

Summary (from the reference record of this pathway):
General Information: Rubisco (ribulose bisphosphate carboxylase/oxygenase) is a bifunctional enzyme that catalyzes both the carboxylation and oxygenation of D-ribulose-1,5-bisphosphate (RuBP). The carboxylation process is generally known as CO2 fixation (Calvin-Benson-Bassham cycle) whereas the oxygenation process is known as photorespiration (this pathway). Oxygenation of RuBP leads to the production of one molecule of 3-phospho-D-glycerate and one of 2-phosphoglycolate. The two substrates (O2 and CO2) are competitive with regard to rubisco, so that an increase in CO2 concentration inhibits oxygenation and vice versa. Another important factor influencing the rate of oxygenation is temperature. Photorespiration is enhanced by high temperature. The reasons for this are twofold: (i) as temperatures increase the solubility of CO2 diminishes more rapidly than that of O2 and (ii) the specificity factor (Ω) of Rubisco (which represents a measure of the relative specificity of CO2 with O2) decreases with increasing temperatures between 7°C and 35°C. Under conditions of low CO2 and high O2 concentrations, RuBP is oxidized to 3-phosphoglycerate and 2-phosphoglycolate. The latter cannot be used in the Calvin-Benson-Bassham cycle and, instead, is salvaged in the photorespiration pathway. This salvage pathway involves three types of organelles: chloroplasts, peroxisomes and mitochondria. The main features of this pathway include: (i) the conversion of two-carbon molecule, 2-phosphoglycolate, into glycine; (ii) the decarboxylation of two glycines, which generates serine, CO2 and NH3; and (iii) the conversion of the three-carbon serine into 3-phosphoglycerate, which re-enters the CO2 fixation Calvin-Benson-Bassham cycle. The first step of the pathway involves the dephosphorylation of 2-phosphoglycolate, which not only recycles Pi within the chloroplast but also prevents accumulation of 2-phosphoglycolate, a potent inhibitor of triose-P isomerase (EC 5.3.1.1). In its dephosphorylated form glycolate is exported to the cytoplasm where it is oxidized in the peroxisomes to glyoxylate. The hydrogen peroxide generated during this step is detoxified by catalases (see superoxide radicals degradation; [PMID 15012254]) in the peroxisome. Glyoxylate is then converted into glycine by two different enzymes: serine:glyoxylate aminotransferase (EC 2.6.1.45) and glutamate:glyoxylate aminotransferase (EC 2.6.1.4). The actual desired outcome is the conversion of glyoxylate into hydroxypyruvate, which is the other products of serine:glyoxylate aminotransferase (glyoxylate + L-serine ↔ hydroxypyruvate + glycine). Glycine is in fact converted into serine in the mitochondrion by glycine decarboxylase where it is extremely abundant. Glycine decarboxylase has four different subunit (P, H, T and L), which catalyze the transfer of a methylene group from glycine to tetrahydropteroyl mono-L-glutamate with the concomitant release of NH3 and CO2, and production of NADH. [Note: NH3, which is an extremely valuable resource, is efficiently refixed by glutamine synthetase (EC 6.3.1.2) in the chloroplast. Moreover, the release of CO2 during the formation of serine decreases the overall efficiency of photosynthesis.] The methylene group is then transferred to another glycine molecule to form serine by a serine hydroxylmetyltransferase (EC 2.1.2.1). Back in the peroxisome, serine is used to convert glyoxylate into hydroxypyruvate via serine:glyoxylate aminotransferase (EC 2.6.1.45) as mentioned above. The last of the peroxisome steps consists in the reduction of hydroxypyruvate into D-glycerate by an NADH-dependent hydroxypyruvate reductase. Glycerate is then redirected to the chloroplast where it is phosphorylated to 3-phospho-D-glycerate and reenters the Calvin cycle. The outcome of photorespiration is loss of CO2 and energy in photosynthetic cells. The biological function of photorespiration is not clear. One possibility is that photorespiration is necessary under conditions of high light intensity and low CO2 concentration (i.e. when stomata is closed under water stress) to dissipate excess ATP and reducing power from the photosynthesis light reactions, thus to prevent damage to the photosynthetic apparatus.

Reactions in order:
1. D-ribulose-1,5-bisphosphate + dioxygen => 2-phosphoglycolate + 3-phospho-D-glycerate + 2 H+ (EC 1.13.11; RXN-961)
   no enzyme is linked to this step in the database
2. H2O + 2-phosphoglycolate => glycolate + phosphate (EC 3.1.3.18; GPH-RXN)
   enzyme: phosphoglycolate phosphatase, encoded by Soltu.DM.04G010130, Soltu.DM.11G004070
3. glycolate + dioxygen => glyoxylate + hydrogen peroxide (EC 1.1.3.15; RXN-969)
   no enzyme is linked to this step in the database
4. glyoxylate + L-serine <=> hydroxypyruvate + glycine (EC 2.6.1.45; SERINE--GLYOXYLATE-AMINOTRANSFERASE-RXN)
   enzyme: serine-glyoxylate aminotransferase, encoded by Soltu.DM.12G001000
5. H+ + hydroxypyruvate + NADH <=> D-glycerate + NAD+ (EC 1.1.1.29; GLYCERATE-DEHYDROGENASE-RXN)
   enzyme: glycerate dehydrogenase, encoded by Soltu.DM.11G011980, Soltu.DM.08G026690, Soltu.DM.08G026680, Soltu.DM.06G020180, Soltu.DM.03G035370, Soltu.DM.01G051180, Soltu.DM.01G032780, Soltu.DM.01G032760
6. D-glycerate + ATP => H+ + 3-phospho-D-glycerate + ADP (EC 2.7.1.31; GLY3KIN-RXN)
   enzyme: D-glycerate 3-kinase, encoded by Soltu.DM.03G035050
7. L-glutamate + glyoxylate <=> 2-oxoglutarate + glycine (EC 2.6.1.4; GLYCINE-AMINOTRANSFERASE-RXN)
   enzyme: glycine transaminase, encoded by Soltu.DM.01G003360, Soltu.DM.03G037400, Soltu.DM.05G009660, Soltu.DM.12G001000
   follows step 3
8. L-serine + a tetrahydrofolate <=> glycine + a 5,10-methylenetetrahydrofolate + H2O (EC 2.1.2.1; GLYOHMETRANS-RXN)
   enzyme: 5,10-methylenetetrahydrofolate:glycine hydroxymethyltransferase, encoded by Soltu.DM.01G027900, Soltu.DM.01G038690, Soltu.DM.01G042910, Soltu.DM.02G026870, Soltu.DM.04G031490, Soltu.DM.05G023990, Soltu.DM.07G013380, Soltu.DM.08G013650, Soltu.DM.08G015230, Soltu.DM.08G017450, Soltu.DM.10G015430, Soltu.DM.12G002630, Soltu.DM.12G004430
9. glycine + a tetrahydrofolate + NAD+ => a 5,10-methylenetetrahydrofolate + ammonium + CO2 + NADH (EC 1.4.1.27; GCVMULTI-RXN)
   enzyme: gcv system, encoded by Soltu.DM.02G011610
   follows step 4, 7

Genes (29): Soltu.DM.04G010130, Soltu.DM.11G004070, Soltu.DM.12G001000, Soltu.DM.11G011980, Soltu.DM.08G026690, Soltu.DM.08G026680, Soltu.DM.06G020180, Soltu.DM.03G035370, Soltu.DM.01G051180, Soltu.DM.01G032780, Soltu.DM.01G032760, Soltu.DM.03G035050, Soltu.DM.01G003360, Soltu.DM.03G037400, Soltu.DM.05G009660, Soltu.DM.01G027900, Soltu.DM.01G038690, Soltu.DM.01G042910, Soltu.DM.02G026870, Soltu.DM.04G031490, Soltu.DM.05G023990, Soltu.DM.07G013380, Soltu.DM.08G013650, Soltu.DM.08G015230, Soltu.DM.08G017450, Soltu.DM.10G015430, Soltu.DM.12G002630, Soltu.DM.12G004430, Soltu.DM.02G011610
